# Lipid metabolism > sphingolipid biosynthesis > glycosylinositol phosphorylceramide (GIPC) biosynthesis > GIPC mannosyltransferase (GMT1)

Organism: Spirodela polyrhiza
Source: MapMan bin assignment (PLAZA 5.0)

Genes assigned to this bin (1):
- Spipo23G0004100

Identifier: 5.4.14.3
Parent bin: Lipid metabolism > sphingolipid biosynthesis > glycosylinositol phosphorylceramide (GIPC) biosynthesis
